Organism: Flavobacterium succinicans. Proteins placed by automatic annotation (unreviewed entries).

Member: aldose 1-epimerase (EC 5.1.3.3). Genes: mro (FLB_15090, A0A199XRE3), SAMN05444143_104152 (A0A1I4V6L8)
  alpha-D-glucose = beta-D-glucose [RHEA:10264]

Pathway: hexose metabolism (carbohydrate metabolism) in Flavobacterium succinicans.
